Phenylalanine, tyrosine and tryptophan biosynthesis - Rhodobacterales bacterium HKCCA1288
KEGG pathway rbx00400
Organism: Rhodobacterales bacterium HKCCA1288 (Prokaryotes > Bacteria > Alphaproteobacteria > unclassified Rhodobacterales)
The steps and any description are KEGG's general ones. This genome's genes are matched to them by orthology.
Class: Metabolism > Amino acid metabolism

## Shikimate pathway, phosphoenolpyruvate + erythrose-4P => chorismate (module M00022, complete in this genome)
1. Phosphoenolpyruvate + D-Erythrose 4-phosphate => 2-Dehydro-3-deoxy-D-arabino-heptonate 7-phosphate. Phosphoenolpyruvate + D-Erythrose 4-phosphate + H2O <=> 2-Dehydro-3-deoxy-D-arabino-heptonate 7-phosphate + Orthophosphate (R01826, EC 2.5.1.54). Catalysed by 3-deoxy-7-phosphoheptulonate synthase: I3V23_03340.
2. 2-Dehydro-3-deoxy-D-arabino-heptonate 7-phosphate => 3-Dehydroquinate. 2-Dehydro-3-deoxy-D-arabino-heptonate 7-phosphate <=> 3-Dehydroquinate + Orthophosphate (R03083, EC 4.2.3.4). Catalysed by 3-dehydroquinate synthase: I3V23_03125.
3. 3-Dehydroquinate <=> 3-Dehydroshikimate. 3-Dehydroquinate <=> 3-Dehydroshikimate + H2O (R03084, EC 4.2.1.10). Catalysed by 3-dehydroquinate dehydratase II: aroQ (I3V23_09965).
4. 3-Dehydroshikimate <=> Shikimate. Shikimate + NADP+ <=> 3-Dehydroshikimate + NADPH + H+ (R02413, EC 1.1.1.25). Catalysed by shikimate dehydrogenase: I3V23_09315.
5. Shikimate => Shikimate 3-phosphate. ATP + Shikimate <=> ADP + Shikimate 3-phosphate (R02412, EC 2.7.1.71). Catalysed by shikimate kinase: I3V23_03130.
6. Shikimate 3-phosphate <=> 5-O-(1-Carboxyvinyl)-3-phosphoshikimate. Phosphoenolpyruvate + Shikimate 3-phosphate <=> Orthophosphate + 5-O-(1-Carboxyvinyl)-3-phosphoshikimate (R03460, EC 2.5.1.19). Catalysed by 3-phosphoshikimate 1-carboxyvinyltransferase: aroA (I3V23_10850).
7. 5-O-(1-Carboxyvinyl)-3-phosphoshikimate => Chorismate. 5-O-(1-Carboxyvinyl)-3-phosphoshikimate <=> Chorismate + Orthophosphate (R01714, EC 4.2.3.5). Catalysed by chorismate synthase: aroC (I3V23_08645).

## Tryptophan biosynthesis, chorismate => tryptophan (module M00023, complete in this genome)
1. Chorismate => Anthranilate. Chorismate + Ammonia <=> Anthranilate + Pyruvate + H2O (R00985, EC 4.1.3.27). Catalysed by anthranilate synthase component I: I3V23_03510; anthranilate synthase component II: I3V23_03520. Alternatively: Chorismate + L-Glutamine <=> Anthranilate + Pyruvate + L-Glutamate (R00986, EC 4.1.3.27). Catalysed by anthranilate synthase component I: I3V23_03510; anthranilate synthase component II: I3V23_03520.
2. Anthranilate <=> N-(5-Phospho-D-ribosyl)anthranilate. N-(5-Phospho-D-ribosyl)anthranilate + Diphosphate <=> Anthranilate + 5-Phospho-alpha-D-ribose 1-diphosphate (R01073, EC 2.4.2.18). Catalysed by anthranilate phosphoribosyltransferase: trpD (I3V23_03525).
3. N-(5-Phospho-D-ribosyl)anthranilate <=> 1-(2-Carboxyphenylamino)-1-deoxy-D-ribulose 5-phosphate (R03509, EC 5.3.1.24). Catalysed by phosphoribosylanthranilate isomerase: I3V23_06640.
4. 1-(2-Carboxyphenylamino)-1-deoxy-D-ribulose 5-phosphate <=> Indoleglycerol phosphate. 1-(2-Carboxyphenylamino)-1-deoxy-D-ribulose 5-phosphate <=> Indoleglycerol phosphate + CO2 + H2O (R03508, EC 4.1.1.48). Catalysed by indole-3-glycerol phosphate synthase: trpC (I3V23_03530).
5. Indoleglycerol phosphate <=> L-Tryptophan. L-Serine + Indoleglycerol phosphate <=> L-Tryptophan + D-Glyceraldehyde 3-phosphate + H2O (R02722, EC 4.2.1.20). Catalysed by tryptophan synthase alpha chain: I3V23_06605; tryptophan synthase beta chain: trpB (I3V23_06635).

## Phenylalanine biosynthesis, chorismate => phenylpyruvate => phenylalanine (module M00024, complete in this genome)
1. Chorismate <=> Prephenate (R01715, EC 5.4.99.5). Catalysed by chorismate mutase: I3V23_10905.
2. Prephenate => Phenylpyruvate. Prephenate <=> Phenylpyruvate + H2O + CO2 (R01373, EC 4.2.1.51). Catalysed by prephenate dehydratase: I3V23_07210.
3. Phenylpyruvate <=> L-Phenylalanine. L-Phenylalanine + 2-Oxoglutarate <=> Phenylpyruvate + L-Glutamate (R00694, EC 2.6.1.1, 2.6.1.57, 2.6.1.9). Catalysed by aspartate aminotransferase: I3V23_00540; histidinol-phosphate aminotransferase: I3V23_06085, I3V23_06950; aromatic-amino-acid transaminase: I3V23_10040.

## Tyrosine biosynthesis, chorismate => arogenate => tyrosine (module M00040, complete in this genome)
1. Chorismate <=> Prephenate. Reaction R01715 (I3V23_10905), as in step 1 of module M00024.
2. Prephenate => L-Arogenate. Oxaloacetate + L-Arogenate <=> L-Aspartate + Prephenate (R01731, EC 2.6.1.57). Catalysed by aromatic-amino-acid transaminase: I3V23_10040.
3. L-Arogenate => L-Tyrosine. L-Arogenate + NAD+ <=> L-Tyrosine + CO2 + NADH + H+ (R00732, EC 1.3.1.43). Catalysed by cyclohexadieny/prephenate dehydrogenase: I3V23_06080.

## Tyrosine biosynthesis, chorismate => HPP => tyrosine (module M00025, partly present)
1. Chorismate <=> Prephenate. Reaction R01715 (I3V23_10905), as in step 1 of module M00024.
2. Prephenate <=> 3-(4-Hydroxyphenyl)pyruvate. Prephenate + NAD+ <=> 3-(4-Hydroxyphenyl)pyruvate + CO2 + NADH + H+ (R01728, EC 1.3.1.12). Catalysed by cyclohexadieny/prephenate dehydrogenase: I3V23_06080.
3. 3-(4-Hydroxyphenyl)pyruvate <=> L-Tyrosine. L-Tyrosine + 2-Oxoglutarate <=> 3-(4-Hydroxyphenyl)pyruvate + L-Glutamate (R00734, EC 2.6.1.1, 2.6.1.57, 2.6.1.9). Catalysed by aspartate aminotransferase: I3V23_00540; histidinol-phosphate aminotransferase: I3V23_06085, I3V23_06950; aromatic-amino-acid transaminase: I3V23_10040.

## Further reactions
* L-Arogenate => L-Phenylalanine. L-Arogenate <=> L-Phenylalanine + H2O + CO2 (R00691, EC 4.2.1.51). Catalysed by prephenate dehydratase: I3V23_07210.
* Shikimate <=> 3-Dehydroshikimate. Shikimate + NAD+ <=> 3-Dehydroshikimate + NADH + H+ (R06847, EC 1.1.1.24). Catalysed by quinate/shikimate dehydrogenase (NAD+): I3V23_07580.
* Indoleglycerol phosphate <=> Indole. Indoleglycerol phosphate <=> Indole + D-Glyceraldehyde 3-phosphate (R02340, EC 4.2.1.20). Catalysed by tryptophan synthase alpha chain: I3V23_06605; tryptophan synthase beta chain: trpB.
* Indole => L-Tryptophan. L-Serine + Indole <=> L-Tryptophan + H2O (R00674, EC 4.2.1.20). Catalysed by tryptophan synthase alpha chain: I3V23_06605; tryptophan synthase beta chain: trpB.
* Quinate <=> 3-Dehydroquinate. Quinate + NAD+ <=> 3-Dehydroquinate + NADH + H+ (R01872, EC 1.1.1.24). Catalysed by quinate/shikimate dehydrogenase (NAD+): I3V23_07580.

## Modules complete in this genome
* Shikimate pathway, phosphoenolpyruvate + erythrose-4P => chorismate (M00022)
* Tryptophan biosynthesis, chorismate => tryptophan (M00023)
* Phenylalanine biosynthesis, chorismate => phenylpyruvate => phenylalanine (M00024)
* Tyrosine biosynthesis, chorismate => arogenate => tyrosine (M00040)
